Pathway: Pentose phosphate pathway - Desemzia incerta
KEGG pathway dinc00030
Organism: Desemzia incerta (Prokaryotes > Bacteria > Bacilli > Desemzia)
Genes are placed on KEGG's reference pathway by orthology. The organism may not use every step.
Class: Metabolism > Carbohydrate metabolism

The pentose phosphate pathway is a process of glucose turnover that produces NADPH as reducing equivalents and pentoses as essential parts of nucleotides. There are two different phases in the pathway. One is irreversible oxidative phase in which glucose-6P is converted to ribulose-5P by oxidative decarboxylation, and NADPH is generated. The other is reversible non-oxidative phase in which phosphorylated sugars are interconverted to generate xylulose-5P, ribulose-5P, and ribose-5P. Phosphoribosyl pyrophosphate (PRPP) formed from ribose-5P is an activated compound used in the biosynthesis of histidine and purine/pyrimidine nucleotides. This pathway map also shows the Entner-Doudoroff pathway where 6-P-gluconate is dehydrated and then cleaved into pyruvate and glyceraldehyde-3P.

## Pentose phosphate pathway, oxidative phase, glucose-6P => ribulose-5P (module M00006, complete in this genome)
Step 1: beta-D-Glucose 6-phosphate => D-Glucono-1,5-lactone 6-phosphate. beta-D-Glucose 6-phosphate + NADP+ <=> D-Glucono-1,5-lactone 6-phosphate + NADPH + H+ (R02736, EC 1.1.1.363, 1.1.1.49). Catalysed by glucose-6-phosphate 1-dehydrogenase: zwf (QNK01_08295), zwf (QNK01_10280). Alternatively: beta-D-Glucose 6-phosphate + NAD+ <=> D-Glucono-1,5-lactone 6-phosphate + NADH + H+ (R10907, EC 1.1.1.363). Catalysed by glucose-6-phosphate 1-dehydrogenase: zwf.
Step 2: D-Glucono-1,5-lactone 6-phosphate => 6-Phospho-D-gluconate. D-Glucono-1,5-lactone 6-phosphate + H2O <=> 6-Phospho-D-gluconate (R02035, EC 3.1.1.31). Catalysed by 6-phosphogluconolactonase: QNK01_00270.
Step 3: 6-Phospho-D-gluconate => D-Ribulose 5-phosphate. 6-Phospho-D-gluconate + NADP+ <=> D-Ribulose 5-phosphate + CO2 + NADPH + H+ (R01528, EC 1.1.1.44). Catalysed by 6-phosphogluconate dehydrogenase: gnd (QNK01_01790), gndA (QNK01_07295). Alternatively: 6-Phospho-D-gluconate + NAD+ <=> D-Ribulose 5-phosphate + CO2 + NADH + H+ (R10221, EC 1.1.1.343). Catalysed by 6-phosphogluconate dehydrogenase: gnd, gndA.

## Pentose phosphate pathway (Pentose phosphate cycle) (module M00004, partly present)
Step 1: beta-D-Glucose 6-phosphate => D-Glucono-1,5-lactone 6-phosphate. Reaction R02736 (zwf), as in step 1 of module M00006. Alternatively: Reaction R10907 (zwf), as in step 1 of module M00006.
Step 2: D-Glucono-1,5-lactone 6-phosphate => 6-Phospho-D-gluconate. Reaction R02035 (QNK01_00270), as in step 2 of module M00006.
Step 3: 6-Phospho-D-gluconate => D-Ribulose 5-phosphate. Reaction R01528 (gnd, gndA), as in step 3 of module M00006. Alternatively: Reaction R10221 (gnd, gndA), as in step 3 of module M00006.
Step 4: D-Ribulose 5-phosphate <=> D-Xylulose 5-phosphate (R01529, EC 5.1.3.1). Catalysed by ribulose-phosphate 3-epimerase: rpe (QNK01_08685).
Step 5: From the product of step 3: D-Ribulose 5-phosphate <=> D-Ribose 5-phosphate. D-Ribose 5-phosphate <=> D-Ribulose 5-phosphate (R01056, EC 5.3.1.6). Catalysed by ribose 5-phosphate isomerase A: rpiA (QNK01_01020).
Step 6: D-Ribose 5-phosphate + D-Xylulose 5-phosphate <=> Sedoheptulose 7-phosphate + D-Glyceraldehyde 3-phosphate. Sedoheptulose 7-phosphate + D-Glyceraldehyde 3-phosphate <=> D-Ribose 5-phosphate + D-Xylulose 5-phosphate (R01641, EC 2.2.1.1). Catalysed by transketolase: tkt (QNK01_09900).
Step 7: Sedoheptulose 7-phosphate + D-Glyceraldehyde 3-phosphate <=> D-Erythrose 4-phosphate + D-Fructose 6-phosphate. Reaction R08575. No gene is listed for this step.
Step 8: D-Erythrose 4-phosphate + D-Xylulose 5-phosphate <=> D-Fructose 6-phosphate + D-Glyceraldehyde 3-phosphate. D-Fructose 6-phosphate + D-Glyceraldehyde 3-phosphate <=> D-Erythrose 4-phosphate + D-Xylulose 5-phosphate (R01067, EC 2.2.1.1). Catalysed by transketolase: tkt.
Step 9: D-Fructose 6-phosphate <=> alpha-D-Glucose 6-phosphate. alpha-D-Glucose 6-phosphate <=> D-Fructose 6-phosphate (R13199, EC 5.3.1.9). Catalysed by glucose-6-phosphate isomerase: QNK01_06625.
Step 10: alpha-D-Glucose 6-phosphate <=> beta-D-Glucose 6-phosphate (R02739, EC 5.3.1.9). Catalysed by glucose-6-phosphate isomerase: QNK01_06625.

## Further reactions
  D-Fructose 6-phosphate => D-Fructose 1,6-bisphosphate. ATP + D-Fructose 6-phosphate <=> ADP + D-Fructose 1,6-bisphosphate (R00756, EC 2.7.1.11). Catalysed by 6-phosphofructokinase 1: pfkA (QNK01_08870).
  D-Fructose 1,6-bisphosphate <=> D-Glyceraldehyde 3-phosphate. D-Fructose 1,6-bisphosphate <=> Glycerone phosphate + D-Glyceraldehyde 3-phosphate (R01068, EC 4.1.2.13). Catalysed by fructose-bisphosphate aldolase, class I: QNK01_04110.
  2-Dehydro-3-deoxy-6-phospho-D-gluconate <=> D-Glyceraldehyde 3-phosphate + Pyruvate (R05605, EC 4.1.2.14). Catalysed by 2-dehydro-3-deoxyphosphogluconate aldolase / (4S)-4-hydroxy-2-oxoglutarate aldolase: QNK01_04510.
  D-Ribose 5-phosphate <=> 5-Phospho-alpha-D-ribose 1-diphosphate. ATP + D-Ribose 5-phosphate <=> AMP + 5-Phospho-alpha-D-ribose 1-diphosphate (R01049, EC 2.7.6.1). Catalysed by ribose-phosphate pyrophosphokinase: QNK01_04340.
  2-Dehydro-3-deoxy-D-gluconate => 2-Dehydro-3-deoxy-6-phospho-D-gluconate. ATP + 2-Dehydro-3-deoxy-D-gluconate <=> ADP + 2-Dehydro-3-deoxy-6-phospho-D-gluconate (R01541, EC 2.7.1.45). Catalysed by 2-dehydro-3-deoxygluconokinase: QNK01_10680.
  D-Xylulose 5-phosphate => D-Glyceraldehyde 3-phosphate. D-Xylulose 5-phosphate + Orthophosphate <=> Acetyl phosphate + D-Glyceraldehyde 3-phosphate + H2O (R01621, EC 4.1.2.9). Catalysed by xylulose-5-phosphate/fructose-6-phosphate phosphoketolase: QNK01_10835.
  D-Fructose 1,6-bisphosphate => D-Fructose 6-phosphate. D-Fructose 1,6-bisphosphate + H2O <=> D-Fructose 6-phosphate + Orthophosphate (R00762, EC 3.1.3.11). Catalysed by fructose-1,6-bisphosphatase III: QNK01_06230.
  alpha-D-Glucose 6-phosphate <=> beta-D-Fructose 6-phosphate (R02740, EC 5.3.1.9). Catalysed by glucose-6-phosphate isomerase: QNK01_06625.
  D-Gluconic acid => 6-Phospho-D-gluconate. ATP + D-Gluconic acid <=> ADP + 6-Phospho-D-gluconate (R01737, EC 2.7.1.12). Catalysed by gluconokinase: QNK01_01785.
  D-Ribose <=> D-Ribose 5-phosphate. ATP + D-Ribose <=> ADP + D-Ribose 5-phosphate (R01051, EC 2.7.1.15). Catalysed by ribokinase: rbsK (QNK01_04875).
  alpha-D-Ribose 1-phosphate <=> D-Ribose 5-phosphate (R01057, EC 5.4.2.2, 5.4.2.7). Catalysed by phosphoglucomutase: QNK01_06090; phosphopentomutase: QNK01_04650, deoB (QNK01_08890).
  2-Deoxy-D-ribose 1-phosphate <=> 2-Deoxy-D-ribose 5-phosphate (R02749, EC 5.4.2.7). Catalysed by phosphopentomutase: QNK01_04650, deoB.
  2-Deoxy-D-ribose 5-phosphate <=> D-Glyceraldehyde 3-phosphate. 2-Deoxy-D-ribose 5-phosphate <=> D-Glyceraldehyde 3-phosphate + Acetaldehyde (R01066, EC 4.1.2.4). Catalysed by deoxyribose-phosphate aldolase: deoC (QNK01_02395), deoC (QNK01_09725).
  Deoxyribose <=> 2-Deoxy-D-ribose 5-phosphate. 2-Deoxy-D-ribose 5-phosphate + ADP <=> Deoxyribose + ATP (R02750, EC 2.7.1.15). Catalysed by ribokinase: rbsK.

## Compounds on the reference map, across all species
Pyruvate; D-Glucose; D-Fructose 6-phosphate; D-Ribose 5-phosphate; D-Glyceraldehyde 3-phosphate; 5-Phospho-alpha-D-ribose 1-diphosphate; D-Ribose; 3-Phospho-D-glycerate; D-Glucono-1,5-lactone; D-Ribulose 5-phosphate; 2-Dehydro-3-deoxy-D-gluconate; beta-D-Glucose; D-Xylulose 5-phosphate; D-Gluconic acid; D-Glycerate; D-Erythrose 4-phosphate; 6-Phospho-D-gluconate; D-Fructose 1,6-bisphosphate; D-Glyceraldehyde; alpha-D-Ribose 1-phosphate; 2-Phospho-D-glycerate; alpha-D-Glucose 6-phosphate; 2-Deoxy-D-ribose 1-phosphate; 2-Deoxy-D-ribose 5-phosphate; D-Ribose 1,5-bisphosphate; beta-D-Glucose 6-phosphate; D-Ribulose 1,5-bisphosphate; 6-Phospho-2-dehydro-D-gluconate; D-Glucono-1,5-lactone 6-phosphate; Deoxyribose; Sedoheptulose; 2-Amino-2-deoxy-D-gluconate; 2-Dehydro-3-deoxy-6-phospho-D-gluconate; Sedoheptulose 7-phosphate; D-arabino-Hex-3-ulose 6-phosphate; 2-Keto-D-gluconic acid; D-Glucosaminate-6-phosphate

## Modules complete in this genome
  PRPP biosynthesis, ribose-5P => PRPP (M00005)
  Pentose phosphate pathway, oxidative phase, glucose-6P => ribulose-5P (M00006)

## Related pathways
  Glycolysis / Gluconeogenesis; Pentose and glucuronate interconversions; Galactose metabolism; Purine metabolism; Pyrimidine metabolism; Glyoxylate and dicarboxylate metabolism; Vitamin B6 metabolism
